Organism: Gossypium hirsutum
Source: MapMan bin assignment (PLAZA 5.0)

Genes assigned to this bin (2):
- Gohir.A06G079400
- Gohir.D06G079000

MapMan bin: Protein modification > lipidation > glycophosphatidylinositol (GPI) anchor addition > GPI pre-assembly > mannosyltransferase-III (PIG-B)
Identifier: 18.3.4.1.5
Parent bin: Protein modification > lipidation > glycophosphatidylinositol (GPI) anchor addition > GPI pre-assembly
